Cellular respiration > oxidative phosphorylation
Oryza sativa ssp. indica, MapMan bin assignment (PLAZA 5.0)

Identifier: 2.4
Parent bin: Cellular respiration
Child terms with annotated genes: Cellular respiration > oxidative phosphorylation > NADH dehydrogenase complex (41); Cellular respiration > oxidative phosphorylation > alternative NAD(P)H dehydrogenase activities (14); Cellular respiration > oxidative phosphorylation > cytochrome c reductase complex (15); Cellular respiration > oxidative phosphorylation > cytochrome c (11); Cellular respiration > oxidative phosphorylation > cytochrome c oxidase complex (19); Cellular respiration > oxidative phosphorylation > ATP synthase complex (21)

Cellular respiration > oxidative phosphorylation > NADH dehydrogenase complex (41):
- OsR498G0511243500.01
- OsR498G0511158100.01
- OsR498G0101941700.01
- OsR498G0917720800.01
- OsR498G0307132600.01
- OsR498G0816421500.01
- OsR498G0022201900.01
- OsR498G0022193500.01
- OsR498G0305168000.01
- OsR498G0917971300.01
- OsR498G1019151700.01
- OsR498G0305749300.01
- OsR498G0611889100.01
- OsR498G0022197200.01
- OsR498G0101908200.01
- OsR498G0613298800.01
- OsR498G0305373600.01
- OsR498G0305190300.01
- OsR498G0714844600.01
- OsR498G0100679900.01
- OsR498G0714655400.01
- OsR498G0613329300.01
- OsR498G0305810300.01
- OsR498G0306819300.01
- OsR498G0816138500.01
- OsR498G0022221900.01
- OsR498G0714359300.01
- OsR498G1019256200.01
- OsR498G0714853900.01
- OsR498G0815247900.01
- OsR498G1221021100.01
- OsR498G1019247300.01
- OsR498G0102047200.01
- OsR498G0306922600.01
- OsR498G0714836500.01
- OsR498G0816606000.01
- OsR498G0203901200.01
- OsR498G0611900200.01
- OsR498G0408025600.01
- OsR498G0205007100.01
- OsR498G0022229900.01

Cellular respiration > oxidative phosphorylation > alternative NAD(P)H dehydrogenase activities (14):
- OsR498G0409220600.01
- OsR498G0613203200.01
- OsR498G0611853000.01
- OsR498G0714585900.01
- OsR498G0510525000.01
- OsR498G1018138000.01
- OsR498G0815148400.01
- OsR498G0409048700.01
- OsR498G0203556100.01
- OsR498G1120777300.01
- OsR498G0204600600.01
- OsR498G0409220400.01
- OsR498G0102794100.01
- OsR498G0102261300.01

Cellular respiration > oxidative phosphorylation > cytochrome c reductase complex (15):
- OsR498G0022216600.01
- OsR498G0100311700.01
- OsR498G0101869900.01
- OsR498G0101962600.01
- OsR498G0102655100.01
- OsR498G0203954000.01
- OsR498G0204038000.01
- OsR498G0305446900.01
- OsR498G0307241300.01
- OsR498G0408468300.01
- OsR498G0510393200.01
- OsR498G0611712300.01
- OsR498G0611897300.01
- OsR498G0815530900.01
- OsR498G1119466700.01

Cellular respiration > oxidative phosphorylation > cytochrome c (11):
OsR498G0510863900.01, OsR498G0409549500.01, OsR498G0409321000.01, OsR498G0022197400.01, OsR498G0022225300.01, OsR498G0022218200.01, OsR498G0611890500.01, OsR498G0022232900.01, OsR498G0203402100.01, OsR498G0611895500.01, OsR498G0102470900.01

Cellular respiration > oxidative phosphorylation > cytochrome c oxidase complex (19):
- OsR498G0022201600.01
- OsR498G0101528100.01
- OsR498G0204918400.01
- OsR498G0204928600.01
- OsR498G0305121100.01
- OsR498G0305411000.01
- OsR498G0305726500.01
- OsR498G0306085500.01
- OsR498G0306941400.01
- OsR498G0307126300.01
- OsR498G0307299600.01
- OsR498G0408833600.01
- OsR498G0611608400.01
- OsR498G0611894700.01
- OsR498G0714773800.01
- OsR498G0816380700.01
- OsR498G0917282000.01
- OsR498G0917472900.01
- OsR498G1019058300.01

Cellular respiration > oxidative phosphorylation > ATP synthase complex (21):
- OsR498G0714848000.01
- OsR498G0816309200.01
- OsR498G1018427700.01
- OsR498G0714351000.01
- OsR498G0511309000.01
- OsR498G0611904800.01
- OsR498G0101784700.01
- OsR498G0510459000.01
- OsR498G0509848400.01
- OsR498G0022193200.01
- OsR498G0022206400.01
- OsR498G0203539200.01
- OsR498G0101474200.01
- OsR498G0101908000.01
- OsR498G0022221100.01
- OsR498G0511243700.01
- OsR498G0613057500.01
- OsR498G0022229100.01
- OsR498G0022213900.01
- OsR498G0611891000.01
- OsR498G0306528100.01
